MapMan bin: Protein modification > phosphorylation > TKL protein kinase superfamily > RLCK-IX receptor-like protein kinase families > receptor-like protein kinase (RLCK-IXa)
Species: Actinidia chinensis
Database: MapMan bin assignment (PLAZA 5.0)
Identifier: 18.4.1.39.1
Parent bin: Protein modification > phosphorylation > TKL protein kinase superfamily > RLCK-IX receptor-like protein kinase families

Genes assigned to this bin (2):
- Actinidia37714
- Actinidia20456
